Sphingolipid metabolism in Hyaloscypha hepaticicola

Class: Lipid metabolism. Proteins placed by automatic annotation (unreviewed entries).

Member: sphingolipid 4-desaturase (EC 1.14.19.17). Genes: NA56DRAFT_697328 (A0A2J6QLP8)
  an N-acylsphinganine + 2 Fe(II)-[cytochrome b5] + O2 + 2 H(+) = an N-acylsphing-4-enine + 2 Fe(III)-[cytochrome b5] + 2 H2O [RHEA:46544]
Other members. Genes: NA56DRAFT_587352 (A0A2J6PEN3), NA56DRAFT_611241 (A0A2J6PJ68), NA56DRAFT_566856 (A0A2J6QE41)
